CMP-3-deoxy-D-manno-octulosonate biosynthesis in Paramagnetospirillum magnetotacticum MS-1

Class: Nucleotide-sugar biosynthesis. Proteins placed by automatic annotation (unreviewed entries).

Sub-pathway: CMP-3-deoxy-D-manno-octulosonate from 3-deoxy-D-manno-octulosonate and CTP
Step 1 of 1: 3-deoxy-manno-octulosonate cytidylyltransferase (EC 2.7.7.38). Genes: kdsB (CCC_00559, A0A0C2YQU4)
  3-deoxy-alpha-D-manno-oct-2-ulosonate + CTP = CMP-3-deoxy-beta-D-manno-octulosonate + diphosphate [RHEA:23448]
